uracil degradation I (reductive)

Organism: Zea mays CML69
Source: MaizeGDB_E2P2_CML69 E2P2 pathway table (computationally predicted pathway/genome database)

Identifier: PWY-3982
Synonyms: β-alanine biosynthesis
Pathway class: β Alanine Biosynthesis; Uracil Degradation
Linked pathways: uracil -> pyrimidine deoxyribonucleosides degradation
Evidence in the reference record: computational

Summary (from the reference record of this pathway):
General Information: Pyrimidines can be catabolized through three different pathways. The best characterized is the reductive pathway (this pathway and thymine degradation(reductive)) in which pyrimidines are reduced toβ-amino acids, CO2 and ammonia. The pathway is found in mammals, microorganisms and plants [PMID 13428755, 13416173, 8650301]. The oxidative pathway is only found in a few bacterial species and has not been characterized nearly as well. In it uracil is converted to urea and malonate via barbiturate [PMID 12981104, 14955523]. A third pathway has recently been discovered in E. coli and other bacteria, but has not been characterized yet [PMID 16540542]. β-alanine is a central component of (R)-pantothenate and γ-butyrobetaine biosynthesis. In bacteria the synthesis of β-alanine occurs through the decarboxylation of L-aspartate. This route of biosynthesis however appears to be unique to prokaryotes and absent in eukaryotes. In several plants species as well as mammals β-alanine was shown to be derived from the degradation of uracil [PMID 8650301]. Radiotracer experiments in germinating grains of Triticum sativum and whole plants of Limonium latifolium showed that uracil can be efficiently converted to the β-alanine. Experiments in Arabidopsis plants indicate that pyrimidine degradation may play an important role in re-allocating nitrogen stored in pyrimidines to general nitrogen metabolism pathways under conditions of low nitrogen [PMID 19413687]. In Arabidopsis thaliana: In Arabidopsis thaliana, at least three different enzymes have been linked to this pathway based on mutant phenotypes. Mutant plants (pyd1, pyd2, and pyd3) have increased levels of uracil and decreased release of labeled CO2 from C14-labeled uracil [PMID 19413687]. Furthermore, pyd2 and pyd3 mutants cannot survive on uracil as their sole nitrogen source indicating that these two enzymes are required for uracil catabolism. pyd1 mutants can survive on uracil and have a higher fraction of labeled uracil metabolized than the other two mutants suggesting that another may catalyze the first reaction in the pathway or that an alternative route of uracil degradation that still includes the second and and third reactions shown in this pathway [PMID 19413687]. Transcripts of all three Arabidopsis genes associated with this pathway (PYD1, 2, and 3), are up-regulated by growth under low nitrogen conditions or in the presence of high levels of uracil [PMID 19413687]. Currently, very little is known about the sub-cellular compartmentation of this pathway. But, the finding that PYD1 localizes to the plastid, PYD2 to the secretory system, and PYD3 to the cytosol indicates that this degradation pathway may be associated with more than one organelle [PMID 19413687] and that various intermediates may need to be transported during the catabolic process.

Reactions in order:
1. uracil + NADPH + H+ => 5,6-dihydrouracil + NADP+ (EC 1.3.1.2; 1.3.1.2-RXN)
   no enzyme is linked to this step in the database
2. H2O + 5,6-dihydrouracil => H+ + 3-ureidopropanoate (EC 3.5.2.2; DIHYDROPYRIMIDINASE-RXN)
   enzyme: dihydropyrimidinase, encoded by Zm00020ab151690, Zm00020ab190650, Zm00020ab257300
3. 3-ureidopropanoate + H2O + 2 H+ => β-alanine + ammonium + CO2 (EC 3.5.1.6; BETA-UREIDOPROPIONASE-RXN)
   enzyme: beta-ureidopropionase, encoded by Zm00020ab326030

Genes (4): Zm00020ab151690, Zm00020ab190650, Zm00020ab257300, Zm00020ab326030
